# Bradyrhizobium diazoefficiens 172S4

Carbohydrate-active enzymes of this genome, by CAZy family (locus or protein name [GenBank protein]).
Taxonomy ID: 1355477
Lineage: cellular organisms; Bacteria; Pseudomonadati; Pseudomonadota; Alphaproteobacteria; Hyphomicrobiales; Nitrobacteraceae; Bradyrhizobium
Glycoside Hydrolases (GH) in 43 proteins; GlycosylTransferases (GT) in 69 proteins; Polysaccharide Lyases (PL) in 1 proteins; Carbohydrate Esterases (CE) in 8 proteins; Carbohydrate-Binding Modules (CBM) in 6 proteins

GH1
  HAU57_35200 [QIO96504.1]
  HAU57_42650 [QIO97765.1]
GH3
  HAU57_08265 (NagZ) [QIO91590.1]
  HAU57_25620 [QIO94763.1]
GH5
  HAU57_15490 [QIO92914.1]
GH10
  HAU57_39205 [QIO97144.1]
GH12
  HAU57_38050 [QIO96947.1]
  HAU57_36600 [QIO96743.1]
GH13
  HAU57_39945 (TreS) [QIO97283.1]
  HAU57_32585 [QIO96009.1]
  HAU57_39925 (TreY) [QIO97279.1]
  HAU57_39950 [QIO97284.1]
  HAU57_32590 [QIO96010.1]
GH15
  HAU57_39960 [QIO97286.1]
GH16
  HAU57_35195 [QIO96503.1]
GH17
  HAU57_08790 [QIO91685.1]
GH17+GT2
  HAU57_08780 [QIO91683.1]
GH23
  HAU57_08185 [QIO91574.1]
  HAU57_06615 [QIO91292.1]
  HAU57_18855 [QIO93533.1]
  HAU57_04135 [QIO90855.1]
  HAU57_28270 [QIO98134.2]
  HAU57_06300 [QIO97865.2]
GH28
  HAU57_38165 [QIO96965.1]
GH39
  HAU57_20890 [QIO98040.1]
GH77
  HAU57_39955 (MalQ) [QIO97285.1]
GH79
  HAU57_39755 [QIO97247.1]
GH102
  HAU57_31350 [QIO95776.1]
GH103
  HAU57_24160 [QIO94492.1]
  HAU57_10410 [QIO91976.1]
  HAU57_08420 [QIO91617.1]
  HAU57_20535 [QIO93845.1]
  HAU57_12980 [QIO92456.1]
  HAU57_35925 [QIO96635.1]
  HAU57_40370 [QIO97361.1]
GH130
  HAU57_06280 [QIO91231.1]
GH176
  HAU57_18595 [QIO93488.1]
GHnc
  HAU57_02895 [QIO90659.1]
  HAU57_20915 [QIO93916.1]
  HAU57_39465 [QIO97192.1]
GT1
  HAU57_18940 [QIO93549.1]
GT2
  HAU57_00985 [QIO90316.1]
  HAU57_03510 [QIO90741.1]
  HAU57_16795 [QIO93153.1]
  HAU57_01050 [QIO90327.1]
  HAU57_04710 [QIO90953.1]
  HAU57_01005 [QIO90319.1]
  HAU57_00990 [QIO90317.1]
  HAU57_20530 [QIO93844.2]
  HAU57_09710 [QIO91850.1]
  HAU57_25175 [QIO94681.1]
  HAU57_25405 [QIO94723.1]
  HAU57_38285 (NodC) [QIO96984.1]
  HAU57_40260 [QIO97341.1]
  HAU57_25400 [QIO94722.1]
GT4
  HAU57_10760 [QIO92045.1]
  HAU57_05835 [QIO91160.1]
  HAU57_20870 [QIO93908.1]
  HAU57_01280 [QIO90366.1]
  HAU57_20875 [QIO93909.1]
  HAU57_14150 [QIO92671.1]
  HAU57_20895 [QIO93912.1]
  HAU57_03160 [QIO90692.1]
  HAU57_14145 [QIO92670.1]
  HAU57_10770 [QIO92047.1]
  HAU57_20910 [QIO93915.1]
  HAU57_15520 [QIO92919.1]
  HAU57_06275 [QIO91230.1]
  HAU57_20900 [QIO93913.1]
  HAU57_01415 [QIO90392.1]
  HAU57_18605 [QIO93490.1]
  HAU57_07065 [QIO91373.1]
  HAU57_01010 [QIO90320.1]
  HAU57_42000 [QIO97648.1]
  HAU57_00925 [QIO97792.1]
  HAU57_40630 [QIO97409.1]
  HAU57_27565 [QIO95122.1]
  HAU57_42005 [QIO97649.1]
  HAU57_42050 [QIO97658.1]
GT5
  HAU57_18475 (GlgA) [QIO93464.1]
  HAU57_41555 [QIO97580.1]
GT9
  HAU57_01285 (WaaF) [QIO90367.1]
GT11
  HAU57_01040 [QIO90325.1]
GT19
  HAU57_07735 (LpxB) [QIO91497.1]
GT20
  HAU57_29705 [QIO95472.1]
GT23
  HAU57_38320 [QIO98232.2]
GT26
  HAU57_25420 [QIO94726.1]
GT28
  HAU57_40800 (MurG) [QIO97439.1]
GT30
  HAU57_25120 [QIO94670.2]
GT32
  HAU57_30605 [QIO95640.1]
GT35
  HAU57_27435 [QIO95098.1]
GT39
  HAU57_20710 [QIO93877.1]
GT41
  HAU57_06595 [QIO91289.1]
  HAU57_09660 [QIO91840.1]
  HAU57_03600 [QIO90756.1]
  HAU57_09665 [QIO91841.1]
  HAU57_09655 [QIO91839.1]
GT51
  HAU57_16845 [QIO93162.1]
  HAU57_09725 (PbpC) [QIO91853.2]
  HAU57_10805 [QIO92054.1]
  HAU57_32630 [QIO96018.1]
  HAU57_32810 (MtgA) [QIO96051.1]
GT119
  HAU57_40795 (FtsW) [QIO97438.1]
GT121
  HAU57_10775 [QIO92048.1]
  HAU57_01300 [QIO90370.1]
  HAU57_14115 [QIO92665.1]
GTnc
  HAU57_17050 [QIO93201.1]
  HAU57_20205 [QIO93785.1]
PL12
  HAU57_41955 [QIO97641.1]
CE4
  HAU57_00075 (PuuE) [QIO90155.1]
  HAU57_11550 [QIO92193.1]
  HAU57_05655 [QIO91129.1]
  HAU57_30945 [QIO95705.1]
  HAU57_38280 (NodB) [QIO96983.1]
  HAU57_42725 (PuuE) [QIO97778.1]
CE8
  HAU57_38170 [QIO96966.1]
CE11
  HAU57_40835 [QIO97446.1]
CBM48+GH13
  HAU57_39940 (GlgB) [QIO97282.1]
  HAU57_39930 (TreZ) [QIO97280.1]
  HAU57_39935 (GlgX) [QIO97281.1]
CBM50
  HAU57_29900 [QIO95506.1]
CBM50+CBM50
  HAU57_08320 [QIO91601.1]
CBMnc
  HAU57_25325 [QIO94707.2]